# Lipid metabolism > lipid droplet-associated activities > associated factor (LDAP)

Organism: Cardamine hirsuta
Source: MapMan bin assignment (PLAZA 5.0)

Genes assigned to this bin (4):
CARHR059900, CARHR079890, CARHR143150, CARHR143170

Identifier: 5.9.5
Parent bin: Lipid metabolism > lipid droplet-associated activities
